MapMan bin: Phytohormone action > signalling peptides
Species: Oryza sativa Kitaake
Database: MapMan bin assignment (PLAZA 5.0)
Identifier: 11.10
Parent bin: Phytohormone action
Child terms with annotated genes: Phytohormone action > signalling peptides > NCRP (non-cysteine-rich-peptide) category (123); Phytohormone action > signalling peptides > CRP (cysteine-rich-peptide) category (75)

Phytohormone action > signalling peptides > NCRP (non-cysteine-rich-peptide) category (123):
OsKitaake02g040200 OsKitaake02g073800 OsKitaake02g392200 OsKitaake05g236200 OsKitaake04g317000 OsKitaake04g219500 OsKitaake05g150900 OsKitaake02g146600 OsKitaake02g108800 OsKitaake05g051500 OsKitaake08g128200 OsKitaake09g135200 OsKitaake03g287700 OsKitaake01g432150 OsKitaake01g056000 OsKitaake04g293300 OsKitaake10g051300 OsKitaake03g205500 OsKitaake05g261600 OsKitaake01g490300 OsKitaake05g226000 OsKitaake09g135000 OsKitaake02g255800 OsKitaake01g192200 OsKitaake09g135100
OsKitaake11g113600 OsKitaake03g126600 OsKitaake09g136500 OsKitaake07g151100 OsKitaake08g185600 OsKitaake12g185300 OsKitaake05g132900 OsKitaake01g313000 OsKitaake02g199100 OsKitaake08g136000 OsKitaake06g175300 OsKitaake04g205700 OsKitaake04g013400 OsKitaake03g010400 OsKitaake04g283100 OsKitaake07g019500 OsKitaake01g050100 OsKitaake12g036900 OsKitaake01g049500 OsKitaake11g083600 OsKitaake01g020700 OsKitaake11g032600 OsKitaake03g081200 OsKitaake01g191700 OsKitaake06g278100
OsKitaake06g200800 OsKitaake06g040000 OsKitaake12g125200 OsKitaake01g111300 OsKitaake01g183300 OsKitaake12g222000 OsKitaake01g192300 OsKitaake01g260200 OsKitaake01g329200 OsKitaake01g098500 OsKitaake01g192100 OsKitaake03g118200 OsKitaake01g275600 OsKitaake05g261500 OsKitaake03g189000 OsKitaake09g055300 OsKitaake10g149800 OsKitaake04g304800 OsKitaake05g069500 OsKitaake03g100100 OsKitaake05g069400 OsKitaake05g151000 OsKitaake05g008000 OsKitaake06g260700 OsKitaake06g260600
OsKitaake05g251100 OsKitaake04g182400 OsKitaake03g298200 OsKitaake07g061600 OsKitaake01g289100 OsKitaake12g097900 OsKitaake09g044200 OsKitaake09g044400 OsKitaake01g336200 OsKitaake06g175500 OsKitaake01g448100 OsKitaake01g073400 OsKitaake03g205300 OsKitaake08g234100 OsKitaake04g173500 OsKitaake09g044500 OsKitaake02g239300 OsKitaake06g267000 OsKitaake05g224100 OsKitaake05g056000 OsKitaake05g069700 OsKitaake07g005000 OsKitaake12g222200 OsKitaake06g037950 OsKitaake03g379700
OsKitaake05g052000 OsKitaake02g070800 OsKitaake05g218500 OsKitaake01g420500 OsKitaake06g226400 OsKitaake02g069200 OsKitaake09g129200 OsKitaake02g377000 OsKitaake04g165900 OsKitaake01g329000 OsKitaake05g186000 OsKitaake08g196700 OsKitaake01g396800 OsKitaake11g166100 OsKitaake02g012800 OsKitaake02g263700 OsKitaake06g223800 OsKitaake05g225900 OsKitaake09g139200 OsKitaake04g124100 OsKitaake08g192200 OsKitaake09g197400 OsKitaake04g305100

Phytohormone action > signalling peptides > CRP (cysteine-rich-peptide) category (75):
- OsKitaake02g354300
- OsKitaake09g040700
- OsKitaake06g127300
- OsKitaake04g159200
- OsKitaake07g083900
- OsKitaake03g346400
- OsKitaake06g016400
- OsKitaake01g072100
- OsKitaake03g347400
- OsKitaake06g108800
- OsKitaake02g313700
- OsKitaake04g186500
- OsKitaake03g322500
- OsKitaake03g167400
- OsKitaake01g038800
- OsKitaake03g144100
- OsKitaake04g264500
- OsKitaake05g096700
- OsKitaake02g339200
- OsKitaake03g252500
- OsKitaake01g102900
- OsKitaake08g219600
- OsKitaake12g049200
- OsKitaake05g113200
- OsKitaake07g023900
- OsKitaake05g112800
- OsKitaake05g092700
- OsKitaake11g045200
- OsKitaake03g111900
- OsKitaake01g340000
- OsKitaake04g186400
- OsKitaake01g167000
- OsKitaake01g445600
- OsKitaake03g048033
- OsKitaake07g083800
- OsKitaake11g125800
- OsKitaake07g083600
- OsKitaake12g184300
- OsKitaake05g092600
- OsKitaake02g199700
- OsKitaake07g213600
- OsKitaake05g171600
- OsKitaake06g142100
- OsKitaake03g285600
- OsKitaake05g142100
- OsKitaake06g292100
- OsKitaake12g166800
- OsKitaake01g106000
- OsKitaake05g047300
- OsKitaake04g278700
- OsKitaake01g166900
- OsKitaake09g098800
- OsKitaake10g056900
- OsKitaake03g020700
- OsKitaake05g113100
- OsKitaake05g112600
- OsKitaake02g282100
- OsKitaake05g092800
- OsKitaake05g068000
- OsKitaake01g383400
- OsKitaake03g133000
- OsKitaake01g247400
- OsKitaake04g153500
- OsKitaake05g205600
- OsKitaake06g072500
- OsKitaake08g191800
- OsKitaake07g084000
- OsKitaake07g032900
- OsKitaake01g459966
- OsKitaake12g166700
- OsKitaake10g172400
- OsKitaake06g019700
- OsKitaake10g007300
- OsKitaake11g177300
- OsKitaake01g109308
